RNA biosynthesis > transcriptional regulation > transcription factor (TUB)
Helianthus annuus, MapMan bin assignment (PLAZA 5.0)

Identifier: 15.5.21
Parent bin: RNA biosynthesis > transcriptional regulation

Genes assigned to this bin (19):
- HanXRQChr01g0002021
- HanXRQChr02g0040691
- HanXRQChr02g0040821
- HanXRQChr02g0058841
- HanXRQChr03g0066431
- HanXRQChr03g0072871
- HanXRQChr04g0108951
- HanXRQChr06g0185021
- HanXRQChr07g0193111
- HanXRQChr08g0226431
- HanXRQChr09g0274211
- HanXRQChr10g0304911
- HanXRQChr11g0337441
- HanXRQChr11g0350161
- HanXRQChr14g0452801
- HanXRQChr15g0495251
- HanXRQChr15g0496071
- HanXRQChr16g0514161
- HanXRQChr16g0530611
